D-gluconate degradation in Millerozyma farinosa CBS 7064

Class: Carbohydrate acid metabolism. Proteins placed by automatic annotation (unreviewed entries).

Member: gluconokinase (EC 2.7.1.12). Genes: Piso0_004009 (GNLVRS01_PISO0K07446g, G8YA51)
  D-gluconate + ATP = 6-phospho-D-gluconate + ADP + H(+) [RHEA:19433]
